Entner-Doudoroff pathway in Marinomonas aquimarina

Class: Carbohydrate metabolism. Proteins placed by automatic annotation (unreviewed entries).

Member: phosphogluconate dehydratase (EC 4.2.1.12). Genes: edd (MAQ5080_01070, A0A1A8T724)
  6-phospho-D-gluconate = 2-dehydro-3-deoxy-6-phospho-D-gluconate + H2O [RHEA:17277]
